Pathway: Aminoacyl-tRNA biosynthesis - Shouchella clausii
KEGG pathway bcl00970
Organism: Shouchella clausii (Prokaryotes > Bacteria > Bacilli > Shouchella)
Genes are placed on KEGG's reference pathway by orthology. The organism may not use every step.
Class: Genetic Information Processing > Translation

Reactions
* L-Tyrosine => L-Tyrosyl-tRNA(Tyr). ATP + L-Tyrosine + tRNA(Tyr) <=> AMP + Diphosphate + L-Tyrosyl-tRNA(Tyr) (R02918, EC 6.1.1.1). Catalysed by tyrosyl-tRNA synthetase: tyrZ (ABC2758).
* L-Alanine => L-Alanyl-tRNA. ATP + L-Alanine + tRNA(Ala) <=> AMP + Diphosphate + L-Alanyl-tRNA (R03038, EC 6.1.1.7). Catalysed by alanyl-tRNA synthetase: alaS (ABC1592).
* L-Arginine => L-Arginyl-tRNA(Arg). ATP + L-Arginine + tRNA(Arg) <=> AMP + Diphosphate + L-Arginyl-tRNA(Arg) (R03646, EC 6.1.1.19). Catalysed by arginyl-tRNA synthetase: ABC2288, argS (ABC3895).
* L-Asparagine => L-Asparaginyl-tRNA(Asn). ATP + L-Asparagine + tRNA(Asn) <=> AMP + Diphosphate + L-Asparaginyl-tRNA(Asn) (R03648, EC 6.1.1.22). Catalysed by asparaginyl-tRNA synthetase: asnS (ABC2059).
* L-Asparaginyl-tRNA(Asn) => L-Aspartyl-tRNA(Asn). L-Asparaginyl-tRNA(Asn) + L-Glutamate + Orthophosphate + ADP <=> L-Aspartyl-tRNA(Asn) + L-Glutamine + ATP + H2O (R04212, EC 6.3.5.6). Catalysed by aspartyl-tRNA(Asn)/glutamyl-tRNA(Gln) amidotransferase subunit A: gatA (ABC1097); aspartyl-tRNA(Asn)/glutamyl-tRNA(Gln) amidotransferase subunit B: gatB (ABC1098); aspartyl-tRNA(Asn)/glutamyl-tRNA(Gln) amidotransferase subunit C: gatC (ABC1096).
* L-Cysteine => L-Cysteinyl-tRNA(Cys). ATP + L-Cysteine + tRNA(Cys) <=> AMP + Diphosphate + L-Cysteinyl-tRNA(Cys) (R03650, EC 6.1.1.16). Catalysed by cysteinyl-tRNA synthetase: cysS (ABC0129).
* L-Glutamate => L-Glutamyl-tRNA(Gln). ATP + L-Glutamate + tRNA(Gln) <=> AMP + Diphosphate + L-Glutamyl-tRNA(Gln) (R03651, EC 6.1.1.24). Catalysed by nondiscriminating glutamyl-tRNA synthetase: gltX (ABC0127).
* Glutaminyl-tRNA => L-Glutamyl-tRNA(Gln). Glutaminyl-tRNA + L-Glutamate + Orthophosphate + ADP <=> L-Glutamyl-tRNA(Gln) + L-Glutamine + ATP + H2O (R03905, EC 6.3.5.7). Catalysed by aspartyl-tRNA(Asn)/glutamyl-tRNA(Gln) amidotransferase subunit A: gatA; aspartyl-tRNA(Asn)/glutamyl-tRNA(Gln) amidotransferase subunit B: gatB; aspartyl-tRNA(Asn)/glutamyl-tRNA(Gln) amidotransferase subunit C: gatC.
* Glycine => Glycyl-tRNA(Gly). ATP + Glycine + tRNA(Gly) <=> AMP + Diphosphate + Glycyl-tRNA(Gly) (R03654, EC 6.1.1.14). Catalysed by glycyl-tRNA synthetase alpha chain: glyQ (ABC1684); glycyl-tRNA synthetase beta chain: glyS (ABC1685).
* L-Histidine => L-Histidyl-tRNA(His). ATP + L-Histidine + tRNA(His) <=> AMP + Diphosphate + L-Histidyl-tRNA(His) (R03655, EC 6.1.1.21). Catalysed by histidyl-tRNA synthetase: hisS (ABC1576), ABC3310.
* L-Isoleucine => L-Isoleucyl-tRNA(Ile). ATP + L-Isoleucine + tRNA(Ile) <=> AMP + Diphosphate + L-Isoleucyl-tRNA(Ile) (R03656, EC 6.1.1.5). Catalysed by isoleucyl-tRNA synthetase: ileS (ABC2342).
* L-Leucine => L-Leucyl-tRNA. ATP + L-Leucine + tRNA(Leu) <=> AMP + Diphosphate + L-Leucyl-tRNA (R03657, EC 6.1.1.4). Catalysed by leucyl-tRNA synthetase: leuS (ABC2871).
* L-Lysine => L-Lysyl-tRNA. ATP + L-Lysine + tRNA(Lys) <=> AMP + Diphosphate + L-Lysyl-tRNA (R03658, EC 6.1.1.6). Catalysed by lysyl-tRNA synthetase, class II: lysS (ABC0117).
* L-Methionine => L-Methionyl-tRNA. ATP + L-Methionine + tRNA(Met) <=> AMP + Diphosphate + L-Methionyl-tRNA (R03659, EC 6.1.1.10). Catalysed by methionyl-tRNA synthetase: metS (ABC0061).
* L-Methionyl-tRNA + 10-Formyltetrahydrofolate <=> Tetrahydrofolate + N-Formylmethionyl-tRNA (R03940, EC 2.1.2.9). Catalysed by methionyl-tRNA formyltransferase: fmt (ABC2318).
* L-Phenylalanine => L-Phenylalanyl-tRNA(Phe). ATP + L-Phenylalanine + tRNA(Phe) <=> AMP + Diphosphate + L-Phenylalanyl-tRNA(Phe) (R03660, EC 6.1.1.20). Catalysed by phenylalanyl-tRNA synthetase alpha chain: pheS (ABC2680); phenylalanyl-tRNA synthetase beta chain: pheT (ABC2679).
* L-Proline => L-Prolyl-tRNA(Pro). ATP + L-Proline + tRNA(Pro) <=> AMP + Diphosphate + L-Prolyl-tRNA(Pro) (R03661, EC 6.1.1.15). Catalysed by prolyl-tRNA synthetase: proS (ABC2234).
* L-Serine => L-Seryl-tRNA(Ser). ATP + L-Serine + tRNA(Ser) <=> AMP + Diphosphate + L-Seryl-tRNA(Ser) (R03662, EC 6.1.1.11). Catalysed by seryl-tRNA synthetase: serS (ABC0013), ABC1428.
* L-Threonine => L-Threonyl-tRNA(Thr). ATP + L-Threonine + tRNA(Thr) <=> AMP + Diphosphate + L-Threonyl-tRNA(Thr) (R03663, EC 6.1.1.3). Catalysed by threonyl-tRNA synthetase: thrS (ABC2697), thrZ (ABC3978).
* L-Tryptophan => L-Tryptophanyl-tRNA(Trp). ATP + L-Tryptophan + tRNA(Trp) <=> AMP + Diphosphate + L-Tryptophanyl-tRNA(Trp) (R03664, EC 6.1.1.2). Catalysed by tryptophanyl-tRNA synthetase: ABC0274, trpS (ABC2535).
* L-Valine => L-Valyl-tRNA(Val). ATP + L-Valine + tRNA(Val) <=> AMP + Diphosphate + L-Valyl-tRNA(Val) (R03665, EC 6.1.1.9). Catalysed by valyl-tRNA synthetase: valS (ABC2621).
* L-Aspartate => L-Aspartyl-tRNA(Asp). tRNA(Asp) + L-Aspartate + ATP <=> L-Aspartyl-tRNA(Asp) + Diphosphate + AMP (R05577, EC 6.1.1.12). Catalysed by aspartyl-tRNA synthetase: aspS (ABC1577).
* L-Glutamate => L-Glutamyl-tRNA(Glu). tRNA(Glu) + L-Glutamate + ATP <=> L-Glutamyl-tRNA(Glu) + Diphosphate + AMP (R05578, EC 6.1.1.17, 6.1.1.24). Catalysed by glutamyl-tRNA synthetase: ABC0263; nondiscriminating glutamyl-tRNA synthetase: gltX.
* L-Serine => L-Seryl-tRNA(Sec). ATP + L-Serine + tRNA(Sec) <=> AMP + Diphosphate + L-Seryl-tRNA(Sec) (R08218, EC 6.1.1.11). Catalysed by seryl-tRNA synthetase: serS, ABC1428.

Other genes on the map
* trnB-Ala (tRNA-Ala-1): tRNA-Ala [K14218]
* trnD-Ala (tRNA-Ala-2): tRNA-Ala [K14218]
* trnF-Ala (tRNA-Ala-3): tRNA-Ala [K14218]
* trnM-Ala (tRNA-Ala-4): tRNA-Ala [K14218]
* trnO-Ala (tRNA-Ala-5): tRNA-Ala [K14218]
* trnB-Arg (tRNA-Arg-1): tRNA-Arg [K14219]
* trnF-Arg (tRNA-Arg-2): tRNA-Arg [K14219]
* trnH-Arg (tRNA-Arg-3): tRNA-Arg [K14219]
* trnL-Arg (tRNA-Arg-4): tRNA-Arg [K14219]
* trnN-Arg (tRNA-Arg-5): tRNA-Arg [K14219]
* trnP-Arg (tRNA-Arg-6): tRNA-Arg [K14219]
* trnC-Asn (tRNA-Asn-1): tRNA-Asn [K14220]
* trnE-Asn (tRNA-Asn-2): tRNA-Asn [K14220]
* trnH-Asn (tRNA-Asn-3): tRNA-Asn [K14220]
* trnJ-Asn (tRNA-Asn-4): tRNA-Asn [K14220]
* trnE-Asp (tRNA-Asp-1): tRNA-Asp [K14221]
* trnH-Asp (tRNA-Asp-2): tRNA-Asp [K14221]
* trnQ-Asp (tRNA-Asp-3): tRNA-Asp [K14221]
* trnH-Cys (tRNA-Cys): tRNA-Cys [K14222]
* trnD-Gln (tRNA-Gln-1): tRNA-Gln [K14223]
* trnH-Gln (tRNA-Gln-2): tRNA-Gln [K14223]
* trnM-Gln (tRNA-Gln-3): tRNA-Gln [K14223]
* trnD-Glu (tRNA-Glu-1): tRNA-Glu [K14224]
* trnE-Glu (tRNA-Glu-2): tRNA-Glu [K14224]
* trnH-Glu (tRNA-Glu-3): tRNA-Glu [K14224]
* trnQ-Glu (tRNA-Glu-4): tRNA-Glu [K14224]
* trnB-Gly (tRNA-Gly-1): tRNA-Gly [K14225]
* trnF-Gly (tRNA-Gly-2): tRNA-Gly [K14225]
* trnH-Gly (tRNA-Gly-3): tRNA-Gly [K14225]
* trnM-Gly1 (tRNA-Gly-4): tRNA-Gly [K14225]
* trnM-Gly2 (tRNA-Gly-5): tRNA-Gly [K14225]
* trnN-Gly (tRNA-Gly-6): tRNA-Gly [K14225]
* trnH-His (tRNA-His-1): tRNA-His [K14226]
* trnJ-His (tRNA-His-2): tRNA-His [K14226]
* trnF-Ile1 (tRNA-Ile-1): tRNA-Ile [K14227]
* trnF-Ile2 (tRNA-Ile-2): tRNA-Ile [K14227]
* trnM-Ile (tRNA-Ile-3): tRNA-Ile [K14227]
* trnB-Leu1 (tRNA-Leu-1): tRNA-Leu [K14228]
* trnB-Leu2 (tRNA-Leu-2): tRNA-Leu [K14228]
* trnE-Leu1 (tRNA-Leu-3): tRNA-Leu [K14228]
* trnE-Leu2 (tRNA-Leu-4): tRNA-Leu [K14228]
* trnH-Leu (tRNA-Leu-5): tRNA-Leu [K14228]
* trnI-Leu (tRNA-Leu-6): tRNA-Leu [K14228]
* trnM-Leu (tRNA-Leu-7): tRNA-Leu [K14228]
* trnB-Lys (tRNA-Lys-1): tRNA-Lys [K14229]
* trnD-Lys (tRNA-Lys-2): tRNA-Lys [K14229]
* trnQ-Lys (tRNA-Lys-3): tRNA-Lys [K14229]
* trnA-Met (tRNA-Met-1): tRNA-Met [K14230]
* trnG-Met (tRNA-Met-2): tRNA-Met [K14230]
* trnH-Met (tRNA-Met-3): tRNA-Met [K14230]
* trnJ-Met (tRNA-Met-4): tRNA-Met [K14230]
* trnM-Met (tRNA-Met-5): tRNA-Met [K14230]
* trnH-Phe (tRNA-Phe-1): tRNA-Phe [K14231]
* trnQ-Phe (tRNA-Phe-2): tRNA-Phe [K14231]
* trnB-Pro (tRNA-Pro-1): tRNA-Pro [K14232]
* trnF-Pro (tRNA-Pro-2): tRNA-Pro [K14232]
* trnE-Ser (tRNA-Ser-1): tRNA-Ser [K14233]
* trnH-Ser (tRNA-Ser-2): tRNA-Ser [K14233]
* trnJ-Ser (tRNA-Ser-3): tRNA-Ser [K14233]
* trnM-Ser1 (tRNA-Ser-4): tRNA-Ser [K14233]
* trnM-Ser2 (tRNA-Ser-5): tRNA-Ser [K14233]
* trnB-Thr (tRNA-Thr-1): tRNA-Thr [K14234]
* trnC-Thr (tRNA-Thr-2): tRNA-Thr [K14234]
* trnH-Thr (tRNA-Thr-3): tRNA-Thr [K14234]
* trnQ-Thr (tRNA-Thr-4): tRNA-Thr [K14234]
* trnH-Trp (tRNA-Trp): tRNA-Trp [K14235]
* trnD-Tyr (tRNA-Tyr-1): tRNA-Tyr [K14236]
* trnH-Tyr (tRNA-Tyr-2): tRNA-Tyr [K14236]
* trnB-Val (tRNA-Val-1): tRNA-Val [K14237]
* trnD-Val (tRNA-Val-2): tRNA-Val [K14237]
* trnE-Val (tRNA-Val-3): tRNA-Val [K14237]
* trnH-Val (tRNA-Val-4): tRNA-Val [K14237]
* trnK-Val (tRNA-Val-5): tRNA-Val [K14237]
